Chorismate biosynthesis in Bacteroides xylanisolvens

Class: Metabolic intermediate biosynthesis. Proteins placed by automatic annotation (unreviewed entries).

Sub-pathway: chorismate from D-erythrose 4-phosphate and phosphoenolpyruvate
Step 3 of 7: 3-dehydroquinate dehydratase (EC 4.2.1.10). Genes: aroQ (GA574_00525, A0A173XRC6)
  3-dehydroquinate = 3-dehydroshikimate + H2O [RHEA:21096]
Step 5 of 7: shikimate kinase (EC 2.7.1.71). Genes: aroK (GA574_15845, A0A415FSK1)
  shikimate + ATP = 3-phosphoshikimate + ADP + H(+) [RHEA:13121]
Step 6 of 7: 3-phosphoshikimate 1-carboxyvinyltransferase (EC 2.5.1.19). Genes: aroA (GA574_05365, A0A7J5P629)
  3-phosphoshikimate + phosphoenolpyruvate = 5-O-(1-carboxyvinyl)-3-phosphoshikimate + phosphate [RHEA:21256]
Step 7 of 7: chorismate synthase (EC 4.2.3.5). Genes: aroC (GA574_19340, A0A1H4GUC3)
  5-O-(1-carboxyvinyl)-3-phosphoshikimate = chorismate + phosphate [RHEA:21020]
